Pyruvate fermentation to lactate in Mycolicibacterium psychrotolerans

Class: Fermentation. Proteins placed by automatic annotation (unreviewed entries).

Sub-pathway: (S)-lactate from pyruvate
Step 1 of 1: L-lactate dehydrogenase (EC 1.1.1.27). Genes: ldh (MPSYJ_05320, A0A7I7M4G4)
  (S)-lactate + NAD(+) = pyruvate + NADH + H(+) [RHEA:23444]
